# Amino acid metabolism > biosynthesis > glutamate family > glutamate-derived amino acids > arginine > carbamoyl phosphate synthetase heterodimer > small subunit

Organism: Citrus clementina
Source: MapMan bin assignment (PLAZA 5.0)

Genes assigned to this bin (2):
- Ciclev10006484m.g
- LOC18037204 (carbamoyl-phosphate synthase small chain, chloroplastic)

Identifier: 4.1.1.1.2.1.2
Parent bin: Amino acid metabolism > biosynthesis > glutamate family > glutamate-derived amino acids > arginine > carbamoyl phosphate synthetase heterodimer
